5-methoxycarbonylmethyl-2-thiouridine-tRNA biosynthesis in Phytophthora rubi

Class: tRNA modification. Proteins placed by automatic annotation (unreviewed entries).

Member: tRNA carboxymethyluridine synthase (EC 2.3.1.311). Genes: PR003_g10163 (A0A6A3MD87), PR003_g3828 (A0A6A3P1H2)
  uridine(34) in tRNA + acetyl-CoA + S-adenosyl-L-methionine + H2O = 5-(carboxymethyl)uridine(34) in tRNA + 5'-deoxyadenosine + L-methionine + CoA + 2 H(+) [RHEA:61020]
Other members. Genes: PR003_g2011 (A0A6A3NXG4), PR003_g776 (A0A6A3PFK8), PR003_g23929 (A0A6A4CR80), PR003_g16975 (A0A6A4EKY4), PR003_g14043 (A0A6A4F411)
